Organism: Physcomitrium patens
Source: MapMan bin assignment (PLAZA 5.0)

Genes assigned to this bin (2):
- LOC112284331 (proteasome subunit alpha type-2-A)
- LOC112288281 (proteasome subunit alpha type-2-A)

MapMan bin: Protein homeostasis > ubiquitin-proteasome system > 26S proteasome > 20S core particle > alpha-type components > component alpha type-2
Identifier: 19.2.5.1.1.2
Parent bin: Protein homeostasis > ubiquitin-proteasome system > 26S proteasome > 20S core particle > alpha-type components
